L-arginine biosynthesis in Desulfallas thermosapovorans DSM 6562

Class: Amino-acid biosynthesis. Proteins placed by automatic annotation (unreviewed entries).

Sub-pathway: N(2)-acetyl-L-ornithine from L-glutamate
Step 1 of 4: amino-acid N-acetyltransferase (EC 2.3.1.1); glutamate N-acetyltransferase (EC 2.3.1.35). Genes: argJ (LX24_02424, A0A5S4ZPA4)
  L-glutamate + acetyl-CoA = N-acetyl-L-glutamate + CoA + H(+) [RHEA:24292]
  N(2)-acetyl-L-ornithine + L-glutamate = N-acetyl-L-glutamate + L-ornithine [RHEA:15349]
Step 2 of 4: acetylglutamate kinase (EC 2.7.2.8). Genes: argB (LX24_02425, A0A5S4ZPH3)
  N-acetyl-L-glutamate + ATP = N-acetyl-L-glutamyl 5-phosphate + ADP [RHEA:14629]
Step 3 of 4: N-acetyl-gamma-glutamyl-phosphate reductase (EC 1.2.1.38). Genes: argC (LX24_02423, A0A5S4ZR04)
  N-acetyl-L-glutamate 5-semialdehyde + phosphate + NADP(+) = N-acetyl-L-glutamyl 5-phosphate + NADPH + H(+) [RHEA:21588]
Step 4 of 4: acetylornithine transaminase (EC 2.6.1.11). Genes: argD (LX24_02426, A0A5S4ZQU1)
  N(2)-acetyl-L-ornithine + 2-oxoglutarate = N-acetyl-L-glutamate 5-semialdehyde + L-glutamate [RHEA:18049]

Sub-pathway: carbamoyl phosphate from bicarbonate
Step 1 of 1: carbamoyl-phosphate synthase (glutamine-hydrolyzing) (EC 6.3.5.5). Genes: carA (LX24_00247, A0A5S4ZY26)
  hydrogencarbonate + L-glutamine + 2 ATP + H2O = carbamoyl phosphate + L-glutamate + 2 ADP + phosphate + 2 H(+) [RHEA:18633]
  L-glutamine + H2O = L-glutamate + NH4(+) [RHEA:15889]
Step 1 of 1: carbamoyl-phosphate synthase (glutamine-hydrolyzing) (EC 6.3.5.5); carbamoyl-phosphate synthase (ammonia) (EC 6.3.4.16). Genes: carB (LX24_02492, A0A5S4ZNR0), carB (LX24_00246, A0A5S4ZY67)
  hydrogencarbonate + L-glutamine + 2 ATP + H2O = carbamoyl phosphate + L-glutamate + 2 ADP + phosphate + 2 H(+) [RHEA:18633]
  hydrogencarbonate + NH4(+) + 2 ATP = carbamoyl phosphate + 2 ADP + phosphate + 2 H(+) [RHEA:18029]

Sub-pathway: L-arginine from L-ornithine and carbamoyl phosphate
Step 2 of 3: argininosuccinate synthase (EC 6.3.4.5). Genes: argG (LX24_02428, A0A5S4ZNY8)
  L-citrulline + L-aspartate + ATP = 2-(N(omega)-L-arginino)succinate + AMP + diphosphate + H(+) [RHEA:10932]
Step 3 of 3: argininosuccinate lyase (EC 4.3.2.1). Genes: argH (LX24_02433, A0A5S4ZR11)
  2-(N(omega)-L-arginino)succinate = fumarate + L-arginine [RHEA:24020]

Not placed at a step:
Other members. Genes: argR (LX24_01576, A0A5S4ZRS0)
